A KEGG organism pathway
Organism: Actinomyces graevenitzii (Prokaryotes > Bacteria > Actinomycetota > Actinomyces)
Projected from a reference pathway through KEGG orthologs, so not all of it need apply to this organism.

[Reaction sequence 1]
(1) Pyruvate => (S)-2-Acetolactate. (S)-2-Acetolactate + CO2 <=> 2 Pyruvate (R00226, EC 2.2.1.6). Catalysed by acetolactate synthase I/II/III large subunit: M3I41_05335; acetolactate synthase I/III small subunit: ilvN (M3I41_05330).
(2) (S)-2-Acetolactate <=> 3-Hydroxy-3-methyl-2-oxobutanoic acid (R05071, EC 1.1.1.86). Catalysed by ketol-acid reductoisomerase: ilvC (M3I41_05325).
(3) 3-Hydroxy-3-methyl-2-oxobutanoic acid <=> (R)-2,3-Dihydroxy-3-methylbutanoate. (R)-2,3-Dihydroxy-3-methylbutanoate + NADP+ <=> 3-Hydroxy-3-methyl-2-oxobutanoic acid + NADPH + H+ (R04440, EC 1.1.1.86). Catalysed by ketol-acid reductoisomerase: ilvC.
- Alternative to steps 2-3: (S)-2-Acetolactate => (R)-2,3-Dihydroxy-3-methylbutanoate. (R)-2,3-Dihydroxy-3-methylbutanoate + NADP+ <=> (S)-2-Acetolactate + NADPH + H+ (R04439, EC 1.1.1.86). Catalysed by ketol-acid reductoisomerase: ilvC.
(4) (R)-2,3-Dihydroxy-3-methylbutanoate => 3-Methyl-2-oxobutanoic acid. (R)-2,3-Dihydroxy-3-methylbutanoate <=> 3-Methyl-2-oxobutanoic acid + H2O (R04441, EC 4.2.1.9). Catalysed by dihydroxy-acid dehydratase: ilvD (M3I41_07995).
(5) 3-Methyl-2-oxobutanoic acid => L-Valine. L-Valine + 2-Oxoglutarate <=> 3-Methyl-2-oxobutanoic acid + L-Glutamate (R01214, EC 2.6.1.42). Catalysed by branched-chain amino acid aminotransferase: M3I41_05320.
(6) New starting compound: 2-Oxobutanoate => (S)-2-Aceto-2-hydroxybutanoate. Pyruvate + 2-Oxobutanoate <=> (S)-2-Aceto-2-hydroxybutanoate + CO2 (R08648, EC 2.2.1.6). Catalysed by acetolactate synthase I/II/III large subunit: M3I41_05335; acetolactate synthase I/III small subunit: ilvN.
(7) (S)-2-Aceto-2-hydroxybutanoate <=> (R)-3-Hydroxy-3-methyl-2-oxopentanoate (R05069, EC 1.1.1.86). Catalysed by ketol-acid reductoisomerase: ilvC.
(8) (R)-3-Hydroxy-3-methyl-2-oxopentanoate <=> (R)-2,3-Dihydroxy-3-methylpentanoate. (R)-2,3-Dihydroxy-3-methylpentanoate + NADP+ <=> (R)-3-Hydroxy-3-methyl-2-oxopentanoate + NADPH + H+ (R05068, EC 1.1.1.86). Catalysed by ketol-acid reductoisomerase: ilvC.
(9) (R)-2,3-Dihydroxy-3-methylpentanoate => (S)-3-Methyl-2-oxopentanoic acid. (R)-2,3-Dihydroxy-3-methylpentanoate <=> (S)-3-Methyl-2-oxopentanoic acid + H2O (R05070, EC 4.2.1.9). Catalysed by dihydroxy-acid dehydratase: ilvD.
(10) (S)-3-Methyl-2-oxopentanoic acid => L-Isoleucine. L-Isoleucine + 2-Oxoglutarate <=> (S)-3-Methyl-2-oxopentanoic acid + L-Glutamate (R02199, EC 2.6.1.42). Catalysed by branched-chain amino acid aminotransferase: M3I41_05320.

[Further reactions]
- L-Threonine => 2-Oxobutanoate. L-Threonine <=> 2-Oxobutanoate + Ammonia (R00996, EC 4.3.1.19). Catalysed by threonine dehydratase: ilvA (M3I41_07990).
- 3-Methyl-2-oxobutanoic acid + Acetyl-CoA => alpha-Isopropylmalate. alpha-Isopropylmalate + CoA <=> Acetyl-CoA + 3-Methyl-2-oxobutanoic acid + H2O (R01213, EC 2.3.3.13). Catalysed by 2-isopropylmalate synthase: M3I41_05255.
- L-Leucine <=> 4-Methyl-2-oxopentanoate. L-Leucine + 2-Oxoglutarate <=> 4-Methyl-2-oxopentanoate + L-Glutamate (R01090, EC 2.6.1.42). Catalysed by branched-chain amino acid aminotransferase: M3I41_05320.

Name of this pathway: Valine, leucine and isoleucine biosynthesis - Actinomyces graevenitzii
KEGG pathway agh00290
Class: Metabolism > Amino acid metabolism

[Modules complete in this genome]
- Valine/isoleucine biosynthesis, pyruvate => valine / 2-oxobutanoate => isoleucine (M00019)
- Isoleucine biosynthesis, threonine => 2-oxobutanoate => isoleucine (M00570)
